A KEGG organism pathway
Organism: Sporomusa termitida (Prokaryotes > Bacteria > other Bacillota > Sporomusa)
The steps and any description are KEGG's general ones. This genome's genes are matched to them by orthology.

[Reaction sequence 1]
1. Tetrahydrofolate <=> 5,10-Methylenetetrahydrofolate. 5,10-Methylenetetrahydrofolate + Glycine + H2O <=> Tetrahydrofolate + L-Serine (R00945, EC 2.1.2.1). Catalysed by glycine hydroxymethyltransferase: glyA_1 (SPTER_31280), glyA_2 (SPTER_35440).
2. 5,10-Methylenetetrahydrofolate <=> 5,10-Methenyltetrahydrofolate. 5,10-Methylenetetrahydrofolate + NADP+ <=> 5,10-Methenyltetrahydrofolate + NADPH (R01220, EC 1.5.1.5). Catalysed by methylenetetrahydrofolate dehydrogenase (NADP+) / methenyltetrahydrofolate cyclohydrolase: folD (SPTER_13630).
3. 5,10-Methenyltetrahydrofolate <=> 10-Formyltetrahydrofolate. 5,10-Methenyltetrahydrofolate + H2O <=> 10-Formyltetrahydrofolate + H+ (R01655, EC 3.5.4.9). Catalysed by methylenetetrahydrofolate dehydrogenase (NADP+) / methenyltetrahydrofolate cyclohydrolase: folD; methenyltetrahydrofolate cyclohydrolase: fchA_1 (SPTER_12850), fchA_2 (SPTER_13620).
4. 10-Formyltetrahydrofolate <=> Tetrahydrofolate. Tetrahydrofolate + Formate + ATP <=> ADP + Orthophosphate + 10-Formyltetrahydrofolate (R00943, EC 6.3.4.3). Catalysed by formate--tetrahydrofolate ligase: fhs_1 (SPTER_06540), fhs_2 (SPTER_13660), fhs_3 (SPTER_28090), fhs_4 (SPTER_37340).

[Reaction sequence 2 (genes listed for only part of it)]
1. L-Methionine => S-Adenosyl-L-methionine. Orthophosphate + Diphosphate + S-Adenosyl-L-methionine <=> ATP + L-Methionine + H2O (R00177, EC 2.5.1.6). Catalysed by S-adenosylmethionine synthetase: metK_1 (SPTER_05970), metK_2 (SPTER_20110).
2. S-Adenosyl-L-methionine => S-Adenosyl-L-homocysteine. S-Adenosyl-L-methionine + DNA cytosine <=> S-Adenosyl-L-homocysteine + 5-Methylcytosine in DNA (R04858, EC 2.1.1.37). Catalysed by DNA (cytosine-5)-methyltransferase 1: banIM (SPTER_27000), SPTER_27430.
3. S-Adenosyl-L-homocysteine => L-Homocysteine. S-Adenosyl-L-homocysteine + H2O <=> Adenosine + L-Homocysteine (R00192, EC 3.13.2.1). Catalysed by adenosylhomocysteinase: ahcY (SPTER_19650).
4. L-Serine + L-Homocysteine => L-Cystathionine. Reaction R01290. No gene is listed for this step.

[Further reactions]
* L-Cystathionine => L-Cysteine. L-Cystathionine + H2O <=> L-Cysteine + Ammonia + 2-Oxobutanoate (R01001, EC 4.4.1.1). Catalysed by cystathionine gamma-lyase / homocysteine desulfhydrase: mccB_2 (SPTER_12980).
* 5-Methyltetrahydrofolate <=> Tetrahydrofolate. 5-Methyltetrahydrofolate + L-Homocysteine <=> Tetrahydrofolate + L-Methionine (R00946, EC 2.1.1.13). Catalysed by 5-methyltetrahydrofolate--homocysteine methyltransferase: acsE_5 (SPTER_29210), acsE_7 (SPTER_39390), metH_12 (SPTER_45560).
* Tetrahydrofolate <=> 5-Methyltetrahydrofolate. 5-Methyltetrahydrofolate + Co(I) corrinoid protein + H+ <=> Methyl-Co(III) corrinoid protein + Tetrahydrofolate (R02289, EC 2.1.1.378). Catalysed by [methyl-Co(III) glycine betaine-specific corrinoid protein]---tetrahydrofolate methyltransferase: mtgA_2 (SPTER_06960).
* Tetrahydrofolate <=> 5,10-Methylenetetrahydrofolate. [Protein]-S8-aminomethyldihydrolipoyllysine + Tetrahydrofolate <=> Dihydrolipoylprotein + 5,10-Methylenetetrahydrofolate + Ammonia (R04125, EC 2.1.2.10). Catalysed by glycine cleavage system T protein (aminomethyltransferase): gcvT_1 (SPTER_04510), gcvT_2 (SPTER_40170).
* 5,10-Methylenetetrahydrofolate <=> Tetrahydrofolate. 5,10-Methylenetetrahydrofolate + dUMP + NADPH + H+ <=> Tetrahydrofolate + dTMP + NADP+ (R06613, EC 2.1.1.148). Catalysed by thymidylate synthase (FAD): thyX (SPTER_00260).
* 5,10-Methylenetetrahydrofolate => 5-Methyltetrahydrofolate. 5-Methyltetrahydrofolate + NAD+ <=> 5,10-Methylenetetrahydrofolate + NADH + H+ (R07168, EC 1.5.1.54). Catalysed by methylenetetrahydrofolate reductase (NADH): SPTER_02290, SPTER_13790.
* 5,10-Methenyltetrahydrofolate => Folinic acid. Folinic acid <=> 5,10-Methenyltetrahydrofolate + H2O (R02300, EC 2.1.2.10). Catalysed by glycine cleavage system T protein (aminomethyltransferase): gcvT_1, gcvT_2.
* Folinic acid => 5,10-Methenyltetrahydrofolate. ATP + Folinic acid + H+ <=> ADP + Orthophosphate + 5,10-Methenyltetrahydrofolate (R02301, EC 6.3.3.2). Catalysed by glutamate formiminotransferase / 5-formyltetrahydrofolate cyclo-ligase: SPTER_12840; 5-formyltetrahydrofolate cyclo-ligase: yqgN (SPTER_21920).
* 5-Formiminotetrahydrofolate <=> Tetrahydrofolate. 5-Formiminotetrahydrofolate + L-Glutamate <=> Tetrahydrofolate + N-Formimino-L-glutamate (R02287, EC 2.1.2.5). Catalysed by glutamate formiminotransferase / 5-formyltetrahydrofolate cyclo-ligase: SPTER_12840.
* 5,10-Methenyltetrahydrofolate => Tetrahydrofolate. 5'-Phosphoribosylglycinamide + 5,10-Methenyltetrahydrofolate + H2O <=> 5'-Phosphoribosyl-N-formylglycinamide + Tetrahydrofolate (R04326, EC 2.1.2.2). Catalysed by phosphoribosylglycinamide formyltransferase 1: purN (SPTER_09970).
* Folinic acid => Tetrahydrofolate. Folinic acid + L-Glutamate <=> Tetrahydrofolate + N-Formyl-L-glutamate (R03189, EC 2.1.2.5). Catalysed by glutamate formiminotransferase / 5-formyltetrahydrofolate cyclo-ligase: SPTER_12840.
* 10-Formyltetrahydrofolate <=> Tetrahydrofolate. 10-Formyltetrahydrofolate + 5'-Phosphoribosylglycinamide <=> Tetrahydrofolate + 5'-Phosphoribosyl-N-formylglycinamide (R04325, EC 2.1.2.2). Catalysed by phosphoribosylglycinamide formyltransferase 1: purN.
* 10-Formyltetrahydrofolate <=> Tetrahydrofolate. 10-Formyltetrahydrofolate + 1-(5'-Phosphoribosyl)-5-amino-4-imidazolecarboxamide <=> Tetrahydrofolate + 1-(5'-Phosphoribosyl)-5-formamido-4-imidazolecarboxamide (R04560, EC 2.1.2.3). Catalysed by phosphoribosylaminoimidazolecarboxamide formyltransferase / IMP cyclohydrolase: purH (SPTER_09980).

[Other genes on the map]
* gcvPA (SPTER_40150): putative glycine dehydrogenase (decarboxylating) subunit 1 [K00282; EC 1.4.4.2]
* gcvPB (SPTER_40140): putative glycine dehydrogenase (decarboxylating) subunit 2 [K00283; EC 1.4.4.2]
* lpd (SPTER_40100): Dihydrolipoyl dehydrogenase [K00382; EC 1.8.1.4]
* gcvH_1 (SPTER_30040): Glycine cleavage system H protein [K02437]
* gcvH_2 (SPTER_30070): Glycine cleavage system H protein [K02437]
* gcvH_3 (SPTER_40160): Glycine cleavage system H protein [K02437]

Name of this pathway: One carbon pool by folate - Sporomusa termitida
KEGG pathway sted00670
Class: Metabolism > Metabolism of cofactors and vitamins

[Modules complete in this genome]
* C1-unit interconversion, prokaryotes (M00140)
* Glycine cleavage system (M00621)
